Gluconeogenesis in Sneathia vaginalis

Class: Carbohydrate biosynthesis. Proteins placed by automatic annotation (unreviewed entries).

Member: glucose-6-phosphate isomerase (EC 5.3.1.9). Genes: pgi (VC03_01280, A0A0E3ZCF6)
  alpha-D-glucose 6-phosphate = beta-D-fructose 6-phosphate [RHEA:11816]
Member: triose-phosphate isomerase (EC 5.3.1.1). Genes: tpiA (VC03_02575, A0A0E3ZDE1)
  D-glyceraldehyde 3-phosphate = dihydroxyacetone phosphate [RHEA:18585]
